AGORA2 Selenomonas sp F0473: Pyrimidine catabolism
Organism: Selenomonas sp F0473
7 reactions and 5 genes.

1. DCMP Deaminase, EC 3.5.4.12
   dCMP + Water + proton <=> dUMP + Ammonium  (cytosol)
   Genes: HMPREF9161_RS06310

2. 5-Nucleotidase (dUMP), EC 3.1.3.5, 3.1.3.89
   dUMP + Water => Deoxyuridine + hydrogenphosphate  (cytosol)
   Genes: HMPREF9161_RS01110

3. Deoxycytidine Deaminase, EC 3.5.4.5
   Deoxycytidine + Water + proton => Deoxyuridine + Ammonium  (cytosol)
   Genes: HMPREF9161_RS04770

4. DUTP Diphosphatase, EC 3.6.1.-, 3.6.1.23, 3.6.1.9
   dUTP + Water => dUMP + proton + Diphosphate  (cytosol)
   Genes: HMPREF9161_RS02490

5. Cytidine Deaminase, EC 3.5.4.5
   Cytidine + Water + proton => Ammonium + Uridine  (cytosol)
   Genes: HMPREF9161_RS04770

6. Pyrimidine-Nucleoside Phosphorylase (Uracil), EC 2.4.2.2, 2.4.2.3
   hydrogenphosphate + Uridine <=> alpha-D-Ribose 1-phosphate + uracil  (cytosol)
   Genes: HMPREF9161_RS04765

7. pyrimidine nucleoside phosphorylase cytosine, EC 2.4.2.2
   cytosine + alpha-D-Ribose 1-phosphate <=> Cytidine + hydrogenphosphate  (cytosol)
   Genes: HMPREF9161_RS04765

Genes: HMPREF9161_RS04770, HMPREF9161_RS06310, HMPREF9161_RS02490, HMPREF9161_RS01110, HMPREF9161_RS04765